Pathway: beta-Lactam resistance - Paenibacillus lycopersici
KEGG pathway plyc01501
Organism: Paenibacillus lycopersici (Prokaryotes > Bacteria > Bacilli > Paenibacillus)
The steps and any description are KEGG's general ones. This genome's genes are matched to them by orthology.
Class: Human Diseases > Drug resistance: antimicrobial

The beta-lactam antibiotics are the most widely used group of antibiotics, which exert their effect by interfering with the structural crosslinking of peptidoglycans in bacterial cell walls. Over the past decades, a rapid increase in the number of beta-lactam-resistant clinical isolates is observed. Bacterial resistance to beta-lactam antibiotics can be achieved by any of the following strategies: producing inactivating enzymes called beta-lactamases, altering the beta-lactam targets of penicillin-binding proteins (PBPs), reducing transport of beta-lactams into the periplasmic space via changes in porins, and using the mechanisms for exclusion of beta-lactams by way of efflux pumps. Resistance may result from intrinsic properties of organisms, through gene mutations, and through plasmid- and transposon-specified genes.

Interactions and regulation (reference wiring, genes placed by orthology):
* Key: -> activation, -| inhibition, => induced expression, =| repressed expression, --- binding, -+- dissociation, ..> indirect effect, -/- lost interaction, ... state change.
* beta-Lactam antibiotics -| GXP70_19045 [pbp1b]; GXP70_12020 [pbp2A]/GXP70_18360 [pbp2A]/GXP70_25550 [pbp2A]; GXP70_06715 [mrdA]; GXP70_17685 [abcA]
* beta-Lactam antibiotics -> GXP70_12075 [oppA] group (GXP70_12075 [oppA], GXP70_12080 [oppB], GXP70_12085 [oppC], GXP70_12090 [oppD], GXP70_12095 [oppF]) (indirect effect)
* GXP70_12075 [oppA] group -> GXP70_01615 [nagZ] (indirect effect)

Genes:
* GXP70_01615: hypothetical protein [K01207; EC 3.2.1.52]
* GXP70_12075: peptide ABC transporter substrate-binding protein [K15580]
* GXP70_12080: ABC transporter permease [K15581]
* GXP70_12085: ABC transporter permease [K15582]
* GXP70_12090: ABC transporter ATP-binding protein [K15583]
* GXP70_12095: dipeptide ABC transporter ATP-binding protein [K10823]
* GXP70_17685: ABC transporter ATP-binding protein [K18104; EC 7.6.2.2]
* GXP70_19045: carboxypeptidase [K03693]
* GXP70_12020: PBP1A family penicillin-binding protein [K12555; EC 2.4.99.28, 3.4.16.4]
* GXP70_18360: PBP1A family penicillin-binding protein [K12555; EC 2.4.99.28, 3.4.16.4]
* GXP70_25550: PBP1A family penicillin-binding protein [K12555; EC 2.4.99.28, 3.4.16.4]
* GXP70_06715: penicillin-binding protein 2 [K05515; EC 3.4.16.4]
